A KEGG organism pathway
Organism: Amycolatopsis coloradensis (Prokaryotes > Bacteria > Actinomycetota > Amycolatopsis)
Genes are placed on KEGG's reference pathway by orthology. The organism may not use every step.
Only part of this genome's gene assignments is listed here.

Reaction sequence 1 (genes listed for only part of it)
(1) 3-Phospho-D-glycerate => 3-Phosphonooxypyruvate. Reaction R01513.
(2) 3-Phosphonooxypyruvate => O-Phospho-L-serine. O-Phospho-L-serine + 2-Oxoglutarate <=> 3-Phosphonooxypyruvate + L-Glutamate (R04173, EC 2.6.1.52). Catalysed by phosphoserine aminotransferase: serC (LCL61_10120).
(3) O-Phospho-L-serine => L-Serine. O-Phospho-L-serine + H2O <=> L-Serine + Orthophosphate (R00582, EC 3.1.3.3). Catalysed by phosphoserine phosphatase: serB (LCL61_35040).

Further reactions
Glycine => L-Serine. 5,10-Methylenetetrahydrofolate + Glycine + H2O <=> Tetrahydrofolate + L-Serine (R00945, EC 2.1.2.1). Catalysed by glycine hydroxymethyltransferase: glyA (LCL61_02685), glyA (LCL61_32910).
2-Phospho-D-glycerate <=> Phosphoenolpyruvate. 2-Phospho-D-glycerate <=> Phosphoenolpyruvate + H2O (R00658, EC 4.2.1.11). Catalysed by enolase 1/2/3: eno (LCL61_12750).
Acetate <=> Acetyl-CoA. ATP + Acetate + CoA <=> AMP + Diphosphate + Acetyl-CoA (R00235, EC 6.2.1.1). Catalysed by acetyl-CoA synthetase: LCL61_22885.
(2S)-2-Phospholactate => (2S)-Lactyl-2-diphospho-5'-guanosine. (2S)-2-Phospholactate + GTP <=> (2S)-Lactyl-2-diphospho-5'-guanosine + Diphosphate (R09397, EC 2.7.7.68). Catalysed by 2-phospho-L-lactate/phosphoenolpyruvate guanylyltransferase: cofC (LCL61_33330).
(2S)-Lactyl-2-diphospho-5'-guanosine + 7,8-Didemethyl-8-hydroxy-5-deazariboflavin => Coenzyme F420-0. 7,8-Didemethyl-8-hydroxy-5-deazariboflavin + (2S)-Lactyl-2-diphospho-5'-guanosine <=> Coenzyme F420-0 + GMP (R09398, EC 2.7.8.28). Catalysed by LPPG:FO 2-phospho-L-lactate transferase: cofD (LCL61_39685).
D-Fructose 1,6-bisphosphate => D-Fructose 6-phosphate. D-Fructose 1,6-bisphosphate + H2O <=> D-Fructose 6-phosphate + Orthophosphate (R00762, EC 3.1.3.11). Catalysed by fructose-1,6-bisphosphatase II: glpX (LCL61_13240).
L-Serine => 5,10-Methylenetetrahydromethanopterin. L-Serine + 5,6,7,8-Tetrahydromethanopterin <=> 5,10-Methylenetetrahydromethanopterin + Glycine + H2O (R09099, EC 2.1.2.1). Catalysed by glycine hydroxymethyltransferase: glyA.
Phosphoenolpyruvate => Enolpyruvoyl-2-diphospho-5'-guanosine. Phosphoenolpyruvate + GTP <=> Enolpyruvoyl-2-diphospho-5'-guanosine + Diphosphate (R12646, EC 2.7.7.105). Catalysed by 2-phospho-L-lactate/phosphoenolpyruvate guanylyltransferase: cofC.
Enolpyruvoyl-2-diphospho-5'-guanosine + 7,8-Didemethyl-8-hydroxy-5-deazariboflavin => Dehydro coenzyme F420-0. Enolpyruvoyl-2-diphospho-5'-guanosine + 7,8-Didemethyl-8-hydroxy-5-deazariboflavin <=> GMP + Dehydro coenzyme F420-0 (R12648, EC 2.7.8.28). Catalysed by LPPG:FO 2-phospho-L-lactate transferase: cofD.
Pyruvate => Phosphoenolpyruvate. ATP + Pyruvate + H2O <=> AMP + Phosphoenolpyruvate + Orthophosphate (R00199, EC 2.7.9.2). Catalysed by pyruvate, water dikinase: ppsA (LCL61_21595).

Name of this pathway: Methane metabolism - Amycolatopsis coloradensis
KEGG pathway acor00680
Class: Metabolism > Energy metabolism
